Organism: Zoysia japonica ssp. nagirizaki
Source: MapMan bin assignment (PLAZA 5.0)

Genes assigned to this bin (4):
Zjn_sc00009.1.g09360.1.sm.mkhc, Zjn_sc00027.1.g05950.1.sm.mkhc, Zjn_sc00034.1.g01530.1.sm.mk, Zjn_sc00040.1.g02620.1.sm.mkhc

MapMan bin: Lipid metabolism > glycerolipid biosynthesis > phosphatidate > endoplasmic reticulum phosphatidate biosynthesis > NAD-dependent glycerol-3-phosphate dehydrogenase
Identifier: 5.2.1.2.1
Parent bin: Lipid metabolism > glycerolipid biosynthesis > phosphatidate > endoplasmic reticulum phosphatidate biosynthesis
